Organism: Burkholderia paludis. Proteins placed by automatic annotation (unreviewed entries).

Sub-pathway: ADP-L-glycero-beta-D-manno-heptose from D-glycero-beta-D-manno-heptose 7-phosphate
Step 4 of 4: ADP-glyceromanno-heptose 6-epimerase (EC 5.1.3.20). Genes: hldD (BPA30113_06685, A0A6J5DTS1)
  ADP-D-glycero-beta-D-manno-heptose = ADP-L-glycero-beta-D-manno-heptose [RHEA:17577]

Pathway: ADP-L-glycero-beta-D-manno-heptose biosynthesis (nucleotide-sugar biosynthesis) in Burkholderia paludis.
